One subsystem of EMBL GEMs Propionispora vibrioides DSM 13305, a genome-scale metabolic model of Propionispora vibrioides DSM 13305: 6 reactions and 3 genes.
The model file names no subsystems; reactions are grouped by the subsystem or pathway that their identifiers have in BiGG, VMH, KEGG or MetaCyc, so a group may be only a fragment of its pathway.

1. Lysine oxygenase, EC 1.13.12.2
   L-Lysine + O2 → CO2 + H+ + H2O + 5-Aminopentanamide  (cytosol)

2. APENTAMAH, EC 3.5.1.30
   H2O + 5-Aminopentanamide → 5-Aminopentanoate + Ammonia  (cytosol)

3. 5-aminopentanoate:2-oxoglutarate aminotransferase, EC 2.6.1.48
   2-Oxoglutarate + 5-Aminopentanoate ⇌ L-Glutamate + 5-Oxopentanoate  (cytosol)
   Genes: WP_091747356.1

4. Glutarate-semialdehyde:NAD+ oxidoreductase, EC 1.2.1.20
   H2O + NAD+ + 5-Oxopentanoate → 2 H+ + NADH + Glutarate  (cytosol)
   Genes: WP_091744409.1

5. Glutaryl-CoA synthetase, EC 6.2.1.6
   ATP + CoA + Glutarate → ADP + Phosphate + Glutaryl-CoA  (cytosol)
   Genes: WP_091749851.1

6. Glutaryl-CoA dehydrogenase (citosol), EC 1.3.99.7
   FAD + H+ + Glutaryl-CoA → Crotonoyl-CoA + CO2 + FADH2  (cytosol)

Genes: WP_091747356.1, WP_091749851.1, WP_091744409.1

Subsystem: Lysine metabolism